# Caenorhabditis elegans Bristol N2

Carbohydrate-active enzymes of this genome, by CAZy family (locus or protein name [GenBank protein]).
Taxonomy ID: 6239
Lineage: cellular organisms; Eukaryota; Opisthokonta; Metazoa; Eumetazoa; Bilateria; Protostomia; Ecdysozoa; Nematoda; Chromadorea; Rhabditida; Rhabditina; Rhabditomorpha; Rhabditoidea; Rhabditidae; Peloderinae; Caenorhabditis
Glycoside Hydrolases (GH) in 113 proteins; GlycosylTransferases (GT) in 277 proteins; Carbohydrate Esterases (CE) in 1 proteins; Carbohydrate-Binding Modules (CBM) in 29 proteins

GH1 (2): β-glucosidase (Klo-1;C50F7.10) [AAA83309.1]; β-glucosidase (Klo-2;E02H9.5) [AAC68766.1]
GH2 (2): C33G3.4 [CAB01737.1]; Y105E8B.n (fragment) [CAB60857.2]
GH13 (3): C38C6.2 [CAB07562.2]; C50B6.7 [CAB02856.1]; F26D10.9 [CAB02316.2]
GH13+GH133 (1): R06A4.8 [CAB05588.1]
GH18 (32): C08H9.10 [CAA91147.1]; C08H9.11 [CAA91148.1]; C08H9.12 [CAA91149.1]; C08H9.13 [CAA91152.1]; C08H9.14 [CAA91153.1]; C08H9.4 (C08H9.4a;C08H9.4b) [CAK55172.1]; C08H9.6 [CAA91154.2]; C08H9.7 [CAA91150.1]; C45E5.2 / CHIL-11 [AAC24288.1]; C45E5.3 (fragment) [AAC24286.1]; M01B2.6 [CAB05568.2]; M176.8 [CAB01653.1]; R09D1.1 [CAA93861.1]; R09D1.10 [CAA93870.2]; R09D1.11 [CAA87667.1]; R09D1.2 [CAA93862.1]; R09D1.3 [CAA93863.1]; R09D1.5 [NP_496024.1]; R09D1.6 [CAA93866.2]; R09D1.7 [CAA93867.1]; R09D1.8 [CAA93868.2]; R09D1.9 [CAA93869.2]; T10D4.3 [AAC68716.1]; ZK938.6 [CAA90145.2]; Y22D7AL.14 [CCD73759.1]; T19H5.2 [CAA87663.1]; T19H5.3 [CAA87664.1]; R09D1.4 [CAA93864.2]; R09D1.14 (probable fragment) [CAB76726.1]; T19H5.1 [CAA87665.2]; K08F9.3 (fragment) [CCQ25707.1]; T19H5.6 (fragment) [CBJ25097.1]
GH18+CBM14+CBM14 (1): chitinase (CeCht1;C04F6.3/cht-1) [CCD63028.1]
GH18+CBM18+CBM18+CBM18 (1): T13H5.3 [CAA91419.1]
GH18+GH18 (1): F15A4.8 [CAB02942.2]
GH19 (6): C08B6.4 [CAH19081.1]; C51E3.8 (fragment) [CAB01643.1]; T05H4.7 [AAB66013.1]; R10D12.15 or T26F2.1 [CAB03255.1]; Y50D4A.3 [AAK68504.1]; Y50D4A.3 [CCD67102.2]
GH20 (5): processing β-N-acetylhexosaminidase (Hex-1;T14F9.3) [AAA91263.1]; processing β-N-acetylhexosaminidase (Hex-2;CeHEX-2;C14C11.3) [AAA96105.3]; processing β-N-acetylhexosaminidase (Hex-4;CeHEX-4;Y51F10.5) [CCD73477.2]; processing β-N-acetylhexosaminidase (Hex-5;CeHEX-5;Y70D2A.2) [CAA22078.2]; processing β-N-acetylhexosaminidase (Hex-3;CeHEX-3;Y39A1C.4) [CAA19506.3]
GH22 (5): C45G7.3 [AAC19179.1]; F22A3.6 [AAA83197.1]; C45G7.2 [AAC19181.1]; W03D2.7 [AAC48260.3]; C55F2.2 (Ilys-4) [CCD67727.1]
GH25 (7): Y22F5A.4 (Lys-1) [CAA16323.1]; C02A12.4 (Lys-7) [CCD62480.1]; C17G10.5 (Lys-8) [CCD64956.1]; Y22F5A.5 (Lys-2) [CAA16324.1]; Y22F5A.6 (Lys-3) [CAA16319.1]; C54C8.6 (Lys-9) [CAB05468.2]; F58B3.2 (Lys-5) [CAA97800.1]
GH27 (1): R07B7.11 [CAB00120.1]
GH29 (1): W03G11.3 [CAA91546.2]
GH30 (4): C33C12.3 [CCD66449.1]; C33C12.8 [AAB66060.1]; Y4C6B.6 [AAD14768.2]; F11E6.1 [CAC35807.1]
GH31 (5): α-glucosidase ( Aagr-1;D2096.3/D2096.12) [AAA81491.1]; α-glucosidase (Aagr-3;F40F9.6;CELE_F40F9.6) [CAA94764.1]; α-glucosidase (Aagr-4;F52D1.1) [AAB71267.2]; F53F4.8 [CAB01206.1]; α-glucosidase (Aagr-2:Msp-31;R05F9.12;ZK546.10) [AAA83174.3]
GH35 (2): H22K11.2 [AAC64618.1]; T19B10.3 [CAA98542.2]
GH37 (5): trehalase 4 (Tre4;F15A2.2) [CAA94130.2]; trehalase 1 (Tre1;F57B10.7) [AAB96724.2]; trehalase 2 (Tre2;T05A12.2) [AAF98588.1]; trehalase 3 (Tre3;W05E10.4) [CAB01250.1]; trehalase 5 (Tre5;C23H3.7) [AAK31441.2]
GH38 (3): α-mannosidase (Aman-3;F48C1.1) [AAB52345.2]; α-mannosidase (Aman-1;F55D10.1) (lysosomal) [AAA81731.2]; α-mannosidase II (Aman-2;F58H1.1) [CAJ55257.1]
GH47 (7): α-1,2-mannosidase I (MANS-3;T03G11.4) (possible fragment) [AAA82446.2]; C47E12.3 [NP_501802.1]; α-1,2-mannosidase I (MANS-2;C52E4.5) [CAB01415.1]; α-1,2-mannosidase I (Mans1;MANS-1;D2030.1) [CAA98114.1]; F10C2.5 [CAB04078.1]; α-1,2-mannosidase I (MANS-4;ZC410.3) [CAA92567.1]; ZC506.1 [CAA87371.2]
GH56 (1): chondroitin hydrolase (Hyα-1; T22C8.2) [CAA88874.1]
GH59 (1): C29E4.10 (possible fragment) [CCD66013.2]
GH63 (1): α-glucosidase I (Agl-1;F13H10.4c) [CAN86588.1]
GH84 (1): O-GlcNAcase (OGA-1; T20B5.3) [ABD85013.1]
GH85 (1): endo-β-N-acetylglucosaminidase (Endo-M;Endo-CE;F01F1.10) [BAB84821.1]
GH89 (1): K09E4.4 [CAB70170.2]
GH116 (2): Y105E8A.10a / Y105E8A.10b / Y105E8A.10c [CAD21661.1]; R08F11.1 (frameshift) [AAB54243.1]
GH152 (4): CELE_F28D1.3 (Thn-1) [CAA94598.1]; CELE_F49A5.6 (Thn-4) [CAB04418.1]; CELE_Y59E9AR.4 (Thn-5) [CCD70692.1]; CELE_Y59E9AL.1 (Thn-6) [CCD74077.1]
GHnc (3): C25A8.4 [AAB03182.3]; C44C1.2 [CCD63970.1]; R09B5.12 [CCD68889.1]
GT1 (77): AC3.2 [CAA94866.2]; AC3.7 [CAA94870.1]; AC3.8 [NP_505672.1]; B0310.5 [AAA81769.1]; C03A7.11 [AAB66005.2]; C07G3.9 [AAB65381.1]; C08B6.1 [CAN86590.1]; C10H11.3 [AAB42343.1]; C10H11.4 [AAB42344.1]; C10H11.5 [AAB42345.1]; C10H11.6 [AAB42350.2]; C17G1.3 [CAB01674.1]; C18C4.3 [AAK52183.1]; C23G10.6 [AAF99874.2]; C33A12.6 (Ugt-21) [CAA92791.1]; C35A5.2 [CAA94904.2]; C44H9.1 [CAA99782.1]; C49A9.8 [AAB88338.1]; C55H1.1 [AAA97987.1]; F01D4.1 [CAB02883.2]; F01D4.2 [CAB02884.1]; F01E11.1 [AAA83572.1]; Ugt-65 [CAA94585.2]; F09G2.6 [AAB71324.1]; F10D2.11 [CCD69125.1]; F10D2.2 [AAC48233.1]; F10D2.5 [AAC48235.1]; F10D2.7 [AAC48237.1]; F10D2.8 [AAC48238.1]; F29F11.2 [CAA98274.2]; F31F4.7 [NP_503278.1]; F35H8.6 [CAA85328.2]; F39G3.1 [AAB65327.2]; H23N18.1 [CCD62606.1]; H23N18.2 [CCD62607.1]; H23N18.3 [CCD62608.1]; H23N18.4 [AAD14733.1]; K04A8.10 [AAC48056.1]; M88.1 [CAA84336.1]; R04B5.9 [CAA94845.2]; R11A8.3 [CAA94365.1]; T01G5.2 [CAB03266.1]; T03D3.1 [AAG24186.1]; T04H1.7 [CAB01584.2]; T04H1.8 [CAB01585.2]; T07C5.1A/B/C [CAA90296.1]; T19H12.1 (ugt-9) [CCD66997.1]; T19H12.10 [CCD67006.1]; T19H12.11 [CCD67009.1]; T19H12.9 (Ugt-12) [CCD67005.1]; T25B9.7 [CAA94378.2]; ZC443.5 [NP_506209.2]; ZC443.6 [CAA99789.1]; ZC455.3 [CAA99954.1]; ZC455.4 [CAA99955.2]; ZC455.5 [CAA99956.1]; ZC455.6 [CAA99957.2]; C07A9.6b [CAA82344.2]; Y43D4A.c (fragment) [CAB60343.1]; C08F11.8 [CAB62783.1]; H10D18.6 [AAF39878.1]; C04F5.7 [AAF98598.1]; F56B3.7 [AAC02618.2]; F54C1.1 [AAB93328.1]; Y39G10AR.6 [AAO21409.1]; Y37E11AR.5 [AAP13761.1]; Y49C4A.8 [AAK72318.1]; F47C10.6 [AAB52270.1]; K08B4.3 [NP_500912.1]; K08B4.4 [AAC68980.1]; F10D2.6 [AAC48236.2]; C13D9.9 [NP_504343.1]; C03A7.13 + C03A7.12 [AAB65994.1]; AC3.9 [CAI46555.1]; C32C4.7 [CAI91175.1]; T19H12.12 (fragment) [CCD67008.1]; CELE_M02B7.4 (Hpo-16) [CDH92983.1]
GT1+GT1 (1): M02B7.4 + R10D12.12 [AAB09129.1]
GT2 (6): F13G3.6 [CAA95792.2]; chitin synthase 2 (Chs-2;F48A11.1) [AAX62733.1]; H43I07.2 [AAD14758.1]; chitin synthase 1 (Chs-1;T25G3.2) [CAA96688.1]; Y66H1A.2 [AAD12857.1]; B0464.4 (Bre-3) [NP_499087.1]
GT3 (1): glycogen synthase (Gsy-1;CeGS;CELE_Y46G5A.31) [CAB60373.1]
GT4 (4): B0361.8 [CCD61823.1]; D2085.6 [CAA91062.1]; F09E5.2 [AAN63415.1]; T23F2.1 (Alg2;Bus-8) [AAA80383.2]
GT7 (3): R10E11.4 (sqv-3; β-galactosyltransferase) [CAA82350.1]; W02B12.11 [CAA91401.2]; UDP-GalNAc: GlcNAc-β-1,4-N-acetylgalactosaminyltransferase (Bre-4;bGalNAcT;Y73E7A.7) [AAG23384.1]
GT8 (5): glycogenin α-glucosyltransferase (Gyg-1;Uvt-5;CeGN;CELE_F56B6.4) [NP_741749.1]; T10B10.8 [CAO78709.1]; T25E12.5 [CAB04823.1]; Y73F8A.31 (probably fragment) [CAB60560.1]; M116.2 (fragment) [AAB94141.2]
GT8+GT49 (1): K09C8.4 (Lge-1) [CAA91997.3]
GT10 (5): GDP-L-Fuc: LacNAc α-1,3-L-fucosyltransferase (CEFT-4;Fut-3;F59E12.13) [CAG32978.1]; GDP-L-Fuc: core α-1,3-L-fucosyltransferase (CEFT-1;Fut-1;K08F8.3) [CAG32977.1]; GDP-L-Fuc: LacNAc α-1,3-L-fucosyltransferase (CEFT-3;Fut-6;T05A7.5) [AAA81114.2]; CEFT-5 (Fut-4;K12H6.3) [CCD72958.1]; GDP-L-Fuc: LacdiNAc α-1,3-L-fucosyltransferase (CEFT-2;Fut-5) [CAG32979.1]
GT11 (27): B0205.4 [AAC16988.2]; C06E1.7 [AAA27932.2]; C17A2.4 [AAB66030.1]; C18G1.8 [AAC17760.2]; GDP-L-Fuc: β-Gal-1,3-α-GalNAc-1-O-R α-1,2-L-fucosyltransferase (Fut-2;CE2FT-1;EGAP9.2) [AAC25844.1]; EGAP9.3 [AAC25845.2]; GDP-L-Fuc: β-Gal-1,3-α-GalNAc-1-R α-1,2-L-fucosyltransferase (CE2FT2;CE2FT-2; F08A8.5) [CAN99658.1]; F11A5.5 [CAN86918.1]; F17B5.6 [CAI46608.2]; F41D3.6 [CAB04377.2]; T26E4.3 [CAB03432.3]; T26E4.4 [CAB03434.2]; T28F2.1 [AAB53053.1]; F58D5.3 [CAB76731.1]; Y5h2b.1 [AAK84621.1]; F31F4.17 [AAG24094.1]; F31F4.11 [AAG24090.4]; K06H6.6 [AAB70365.1]; W07G4.2 [CAB01447.1]; C14C6.3 [AAB94261.2]; T26E4.5 [CAB03440.1]; T28A8.2 [CAB07284.1]; Y71H2AM.14 (possible fragment) [ABQ13046.1]; T25D10.1 [NP_495290.2]; T26H5.8 [CAA21488.1]; Y39F10A.2 (possible fragment) [AAD12816.1]; CELE_T26H5.8 [CAB04857.3]
GT13 (5): UDP-GlcNAc: α-1,3-mannosyl-glycoprotein β-1,2-N-acetyglucosaminyltransferase (B0416.6;gly-13) [AAD03022.1]; UDP-GlcNAc: α-1,3-mannosyl-glycoprotein β-1,2-N-acetylglucosaminyltransferase I (F48E3.1;gly-12) [CCD71300.1]; UDP-GlcNAc: α-1,3-mannosyl-glycoprotein β-1,2-N-acetylglucosaminyltransferase (M01F1.1;gly-14) [AAD03024.1]; M70.4 [NP_500183.2]; Y73B3A.3 [AAK39361.2]
GT14 (20): C54C8.11 (gly-15) [CAA21769.1]; F22D6.11 (gly-18) [CAA95817.2]; F22D6.12 (gly-19) [AAK94766.1]; F26D2.3 [CAB04185.3]; F30A10.4 [CAB03022.1]; F44F4.6 (gly-1) [AAK94757.1]; H41C03.3 [AAC26306.2]; R07B7.6 [CAB00115.1]; R07C3.3 [AAB66233.1]; T09E11.9 [CAB03536.2]; T14B4.9 [AAK31555.2]; T15D6.2 (gly-16) [AAK94760.1]; T15D6.3 (gly-17) [CAB05621.2]; T27F6.1 [CAB04881.2]; ZK1225.2 [CAA18374.1]; Y51H4A.25 [CAB63368.1]; peptide O-β-xylosyltransferase (Sqv-6;Y50D4C.4) [NP_503359.2]; T28F3.9 [CAB05168.1]; F35H8.2 [CAA85324.1]; T09E11.6 [CAB03539.2]
GT16 (1): UDP-GlcNAc: α-6-mannoside β-1,2-N-acetylglucosaminyltransferase II (Mgat2/C03E10.4;GnTII;gly-20) [AAF71273.1]
GT18 (1): β-1,6-N-acetylglucosaminyltransferase V (C55B7.2) (gly-2) [AAF74523.1]
GT20 (2): trehalose-6-phosphate synthase 2 (Tps2;Tps-2;F19H8.1) [CAD54507.2]; trehalose-6-phosphate synthase 1 (Tps1;Tps-1;ZK54.2) [AAB00600.1]
GT21 (3): UDP-Glc: glucosylceramide synthase (F20B4.6) [AAC48147.3]; UDP-Glc: glucosylceramide synthase (Cgt-3;F59G1.1) [AAK31533.1]; T06C12.10 [CAB03296.2]
GT22 (3): C14A4.3 [CAA90107.2]; ZC513.5 [AAC48267.3]; PIG-B (T27F7.3) [CAD24083.1]
GT23 (1): core α-1,6-fucosyltransferase (C10F3.6/fut8) [AAB69888.1]
GT24 (2): F26H9.8 (GlcT;C12C8) [CAB04207.1]; F48E3.3 [CCD71302.1]
GT25 (1): D2045.9 [CAA84699.2]
GT27 (1): Y66A7A.6 (gly-8) [AAC13678.1]
GT27+CBM13 (8): ZK688.8 (gly3) [AAC13669.1]; Y116F11B.12 (Gly-4) [AAC13670.1]; Y39E4B.12 (Gly-5) [AAC13672.1]; H38K22.5 (Gly-6) [AAC13674.1]; Y46H3A.6 (gly-7) [CCD70652.1]; GLY9 (Y47D3A.23) [AAC13679.1]; Y45F10D.3 [CAJ76949.1]; Y75B8A.9 [CAA22098.1]
GT31 (27): B0024.15 [CAD44086.2]; C47F8.3 [CAA15841.1]; C47F8.5 [CAA15838.2]; C47F8.6 [CAA15839.1]; C54C8.3 [CAB05465.3]; E03H4.11 [CAB04032.1]; F14B6.4 [CAB04107.2]; F14B6.6 [CAB04109.3]; F48F7.3 (probable fragment) [CAA93493.2]; T09E11.10 [CAB03537.1]; T09E11.12 [CAL69739.1]; T09F5.1 [CAB05807.1]; T15D6.5 [CAB05616.2]; β-galactosyltransferase II (Sqv-2;Y110A2AL.14) [AAF60408.1]; ZC250.2 (fragment) [CCD71249.1]; UDP-Gal: core 1 β-1,3-galactosyltransferase / T-synthase (C38H2.2) [CAA84707.2]; E03H4.3 [CAB04029.2]; T09E11.11 [CAB03538.1]; β-1,3-galactosyltransferase (Bre-5;T12G3.8) [AAK72094.1]; K08D12.5 [ADD13549.1]; C16D9.6 [AAB18285.2]; C17A2.3 [AAB66027.1]; F56H6.1 [CAB04490.2]; C02H6.1 [AAB70308.1]; Y39E4B.9 (Bre-2) [AAS21306.1]; Y38C1AB.1 [CCD68253.1]; ZK678.8 (fragment) [CAE18060.2]
GT31+GT7 (2): chondroitin synthase-S (ChSy-S) (T24D1.1) (Sqv-5) [AAO85274.1]; Par2.4 (chondroitin polymerizing factor) [AAA50619.1]
GT33 (1): T26A5.4 [AAC77507.2]
GT35 (1): T22F3.3 [AAF39800.1]
GT41 (1): UDP-N-acetylglucosamine:peptide N-acetylglucosaminyltransferase (K04G7.3) [AAB63465.1]
GT43 (7): β-glucuronyltransferase (SQV-8;ZK1307.5) [CAA06741.1]; C54C8.5 [CAB05467.2]; C47F8.4 [CAA15837.2]; T09E11.1 (nglcat3) [CAB03531.1]; E03H4.12 [CAB04033.2]; T15D6.7 (nglcat2) [CAB05617.2]; K09B3.2 (fragment) [AAB09106.1]
GT47 (1): Ext-1 / Riβ-1 [CAB61014.1]
GT47+GT64 (1): Ext2 (K01G5.6/Rib2) [AAC47510.1]
GT49 (8): F21H7.10 [CAB07595.1]; F22F7.6 [AAF99911.2]; C18G1.3 [AAC17758.1]; F56H6.6 [CAB04495.1]; C54C8.2 [CAB05464.2]; T15D6.4 [CAB05626.1]; K08H2.9 [CAE17897.1]; F01D4.9 [CAE17756.1]
GT50 (1): B0491.1 [CAA90090.1]
GT57 (2): C08B11.8 (Alg6) [CAA86666.1]; C08H9.3 (Alg8) [CAA91145.2]
GT58 (1): K09E4.2 (Alg3) [CBY25187.1]
GT59 (1): T24D1.4 [CAB03424.2]
GT61 (1): H12D21.10 (5P391) [CAB07427.2]
GT65 (1): GDP-Fuc: protein O-fucosyltransferase 1 (PoFut1; CePOFUT1; C15C7.7) [CCD64591.1]
GT66 (1): T12A2.2 (Stt3) [AAC24442.1]
GT68 (1): protein O-fucosyltransferase 2 (Pad-2; CePOFUT2; K10G9.3) [CAD45602.1]
GT75 (3): ZK105.3 [AAK68610.3]; T15B7.10 [CCD68171.1]; CELE_F56A4.6 [CCD62316.2]
GT76 (1): T09B4.1 [AAB53004.1]
GT92 (26): UDP-Gal: N-glycan core α-1,6-fucoside β-1,4-galactosyltransferase (GALT-1;M03F8.4) [NP_504545.2]; ZK488.6 [AAB69953.1]; C17A2.2 [AAB66026.1]; C31B8.7 [AAG23977.1]; ZK488.5 [AAB69952.1]; C14C6.7 [AAB94265.2]; F54D10.8 [AAC68779.2]; C08B6.3 [CAA96586.2]; T05B11.4 [AAB37068.1]; Y105C5B.25 [CAB54373.1]; C14C6.6 [AAB94264.1]; T06A1.5 [AAC17770.1]; F28H7.7 [CAA96643.1]; F46F5.7 [AAC78186.1]; D1014.6 [AAK68284.1]; R05A10.6 [CAB05267.2]; T15D6.10 [CAB05623.1]; D1014.7 [AAK68285.1]; C14C6.8 [AAB94266.2]; K06H6.4 [CCD64477.1]; T06A1.1 [CCD74215.2]; K08D9.2 [AAC69352.1]; C01G5.9 [AAD47116.3]; D1014.5 [AAA96284.1]; C05C8.8 [AAB65375.2]; CELE_R08C7.4 [CCD73098.2]
GT98 (1): Dol-P-Man : [thrombospondin-repeat] α-C-mannosyltransferase (Dpy-19;CmanT;CELE_F22B7.10) [CCD62139.1]
GT105 (2): CELE_F32D1.3 [CCD68483.1]; CELE_F38B6.6 [CCD68214.1]
GT109 (1): CELE_F35C11.4 [CAA90244.1]
GTnc (3): T22B11.2 [CCD70241.1]; C18G1.7 [AAC17759.1]; CELE_F52H3.1 (Let-268) [CAA91321.1]
CE9 (1): F59B2.3 (NagA) [CAA77585.1]
CBM13 (1): Y116F11B.m [CAB81981.1]
CBM14 (2): W03F11.1 [AAK18984.1]; C07G2.1b [CAD91625.1]
CBM14+CBM14+CBM14 (1): CEJ-1 [CAA83679.1]
CBM14+CBM14+CBM14+CBM14+CBM14+CBM14 (2): B0280.5 [AAA19083.3]; R02F2.4 [CCD68398.1]
CBM14+CBM14+CBM14+CBM14+CBM14+CBM14+CBM14+CBM14+CBM14+CBM14 (1): C39D10.7 [AAK39209.2]
CBM14+CBM14+CBM14+CBM14+CBM14+CBM14+CBM14+CBM14+CBM14+CBM14+CBM14+CBM14 (1): H02I12.1 [CAB07215.1]
CBM21 (2): CC8.2 [AAK68157.1]; H18N23.2 [AAK82903.1]
CBM48 (3): F55F3.1 (AakB-1) [CAB04480.1]; Y47D3A.15 (Aakβ-2) [CAB55074.1]; F46H5.7 [AAM69116.1]
CBM48+GH13 (1): T04A8.7 [CAA84727.1]
CBM50+CBM50+CBM50+CBM50+CBM50+CBM50+CBM50+CBM50+CBM50+CBM50+CBM50+CBM50+GH18+CBM18+CBM18 (1): F07G11.9 [AAG24054.1]
CBM50+CBM50+CBM50+CBM50+GH18+CBM18+CBM18 (1): T01C4.1 [AAB09177.1]
CBM57 (1): F44E2.10 [AAK67235.1]